Coenzyme A biosynthesis in Robinsoniella peoriensis

Class: Cofactor biosynthesis. Proteins placed by automatic annotation (unreviewed entries).

Sub-pathway: CoA from (R)-pantothenate
Step 1 of 5: pantothenate kinase (EC 2.7.1.33). Genes: coaX (DSM106044_02767, A0A4U8QF72)
  (R)-pantothenate + ATP = (R)-4'-phosphopantothenate + ADP + H(+) [RHEA:16373]
Step 3 of 5: phosphopantothenoylcysteine decarboxylase (EC 4.1.1.36); phosphopantothenate--cysteine ligase (CTP) (EC 6.3.2.5). Genes: coaBC (DSM106044_02765, A0A4U8Q7V9)
  N-[(R)-4-phosphopantothenoyl]-L-cysteine + H(+) = (R)-4'-phosphopantetheine + CO2 [RHEA:16793]
  (R)-4'-phosphopantothenate + L-cysteine + CTP = N-[(R)-4-phosphopantothenoyl]-L-cysteine + CMP + diphosphate + H(+) [RHEA:19397]
Step 4 of 5: pantetheine-phosphate adenylyltransferase (EC 2.7.7.3). Genes: coaD (DSM106044_00250, A0A4U8QCJ4)
  (R)-4'-phosphopantetheine + ATP + H(+) = 3'-dephospho-CoA + diphosphate [RHEA:19801]
Step 5 of 5: dephospho-CoA kinase (EC 2.7.1.24). Genes: coaE (DSM106044_01315, A0A4U8QLI5)
  3'-dephospho-CoA + ATP = ADP + CoA + H(+) [RHEA:18245]
